# Cell wall organisation > cutin and suberin > alkyl-hydrocinnamate biosynthesis > feruroyl-coenzyme A transferase

Organism: Durio zibethinus
Source: MapMan bin assignment (PLAZA 5.0)

Genes assigned to this bin (7):
Duzib147G0845 Duzib248G0573 Duzib205G0666 Duzib084G0090 Duzib187G0493 Duzib132G0871 Duzib264G1084

Identifier: 21.9.2.1
Parent bin: Cell wall organisation > cutin and suberin > alkyl-hydrocinnamate biosynthesis
